MapMan bin: Vesicle trafficking > post-Golgi trafficking > vesicle tethering > HOPS/CORVET tethering complexes > component VPS16/VCL1
Species: Cucumis sativus L.
Database: MapMan bin assignment (PLAZA 5.0)
Identifier: 22.3.4.9.2
Parent bin: Vesicle trafficking > post-Golgi trafficking > vesicle tethering > HOPS/CORVET tethering complexes

Genes assigned to this bin (1):
- CsaV3_4G031940
